Coenzyme F0 biosynthesis in Nocardia cerradoensis

Class: Cofactor biosynthesis. Proteins placed by automatic annotation (unreviewed entries).

Member: 5-amino-6-(D-ribitylamino)uracil--L-tyrosine 4-hydroxyphenyl transferase (EC 2.5.1.147); 7,8-didemethyl-8-hydroxy-5-deazariboflavin synthase (EC 4.3.1.32). Genes: fbiC (B7C42_07389, A0A231GVC3)
  5-amino-6-(D-ribitylamino)uracil + L-tyrosine + S-adenosyl-L-methionine = 5-amino-5-(4-hydroxybenzyl)-6-(D-ribitylimino)-5,6-dihydrouracil + 2-iminoacetate + 5'-deoxyadenosine + L-methionine + H(+) [RHEA:55200]
  5-amino-5-(4-hydroxybenzyl)-6-(D-ribitylimino)-5,6-dihydrouracil + S-adenosyl-L-methionine = 7,8-didemethyl-8-hydroxy-5-deazariboflavin + 5'-deoxyadenosine + L-methionine + NH4(+) + H(+) [RHEA:55204]
